# Homologous recombination - Halopseudomonas phragmitis
KEGG pathway ppha03440
Organism: Halopseudomonas phragmitis (Prokaryotes > Bacteria > other Gammaproteobacteria > Halopseudomonas)
Projected from a reference pathway through KEGG orthologs, so not all of it need apply to this organism.
Only part of this genome's gene assignments is listed here.
Class: Genetic Information Processing > Replication and repair

Genes:
  BVH74_09220: DNA polymerase III subunit delta [K02340; EC 2.7.7.7]
  BVH74_17125: hypothetical protein [K02343; EC 2.7.7.7]
  BVH74_02185: DNA repair protein RecN [K03631]
  BVH74_05030: DNA helicase II [K03657; EC 5.6.2.4]
